Organism: Ectothiorhodospira haloalkaliphila. Proteins placed by automatic annotation (unreviewed entries).

Sub-pathway: CoA from (R)-pantothenate
Step 1 of 5: pantothenate kinase (EC 2.7.1.33). Genes: coaX (M911_15155, W8L8V0)
  (R)-pantothenate + ATP = (R)-4'-phosphopantothenate + ADP + H(+) [RHEA:16373]
Step 3 of 5: phosphopantothenoylcysteine decarboxylase (EC 4.1.1.36); phosphopantothenate--cysteine ligase (CTP) (EC 6.3.2.5). Genes: coaBC (M911_00615, W8KFI9)
  N-[(R)-4-phosphopantothenoyl]-L-cysteine + H(+) = (R)-4'-phosphopantetheine + CO2 [RHEA:16793]
  (R)-4'-phosphopantothenate + L-cysteine + CTP = N-[(R)-4-phosphopantothenoyl]-L-cysteine + CMP + diphosphate + H(+) [RHEA:19397]
Step 4 of 5: pantetheine-phosphate adenylyltransferase (EC 2.7.7.3). Genes: coaD (M911_02875, W8KEV2)
  (R)-4'-phosphopantetheine + ATP + H(+) = 3'-dephospho-CoA + diphosphate [RHEA:19801]
Step 5 of 5: dephospho-CoA kinase (EC 2.7.1.24). Genes: coaE (M911_02770, W8L2W4)
  3'-dephospho-CoA + ATP = ADP + CoA + H(+) [RHEA:18245]

Pathway: coenzyme A biosynthesis (cofactor biosynthesis) in Ectothiorhodospira haloalkaliphila.
